# Phytohormone action > strigolactone > perception and signal transduction > signal transducer (DLK2)

Organism: Eucalyptus grandis
Source: MapMan bin assignment (PLAZA 5.0)

Genes assigned to this bin (5):
- LOC104436622 (strigolactone esterase D14)
- LOC104436623 (strigolactone esterase D14)
- LOC104436624 (strigolactone esterase D14)
- LOC104436867 (probable esterase KAI2)
- LOC104438468 (strigolactone esterase D14)

Identifier: 11.9.2.5
Parent bin: Phytohormone action > strigolactone > perception and signal transduction
